Glycerol degradation via glycerol kinase pathway in Sphingomonas hengshuiensis

Class: Polyol metabolism. Proteins placed by automatic annotation (unreviewed entries).

Sub-pathway: sn-glycerol 3-phosphate from glycerol
Step 1 of 1: glycerol kinase (EC 2.7.1.30). Genes: glpK (TS85_21710, A0A7U4LGT4), glpK (TS85_01580, A0A7U5BEI9)
  glycerol + ATP = sn-glycerol 3-phosphate + ADP + H(+) [RHEA:21644]
